L-homocysteine biosynthesis in Hyunsoonleella pacifica

Class: Amino-acid biosynthesis. Proteins placed by automatic annotation (unreviewed entries).

Sub-pathway: L-homocysteine from S-adenosyl-L-homocysteine
Step 1 of 1: adenosylhomocysteinase (EC 3.13.2.1). Genes: ahcY (EYD46_11665, A0A4Q9FMV9)
  S-adenosyl-L-homocysteine + H2O = L-homocysteine + adenosine [RHEA:21708]
